Carbohydrate-active enzymes of one genome, by CAZy family (locus or protein name [GenBank protein]).
Glycoside Hydrolases (GH) in 67 proteins; GlycosylTransferases (GT) in 41 proteins; Polysaccharide Lyases (PL) in 1 proteins; Carbohydrate Esterases (CE) in 5 proteins; Carbohydrate-Binding Modules (CBM) in 13 proteins

GH1 (8): CU643_22205 [AVT96172.1]; CU643_18520 [AVT95508.1]; CU643_14695 [AVT94820.1]; CU643_20115 [AVT95789.1]; CU643_21280 [AVT96000.1]; CU643_08905 [AVT93761.1]; CU643_21190 [AVT95983.1]; CU643_22630 [AVT96248.1]
GH2 (1): CU643_12840 (LacZ) [AVT94483.1]
GH3 (2): CU643_10245 [AVT93998.1]; CU643_18480 [AVT95500.1]
GH4 (7): CU643_11315 [AVT94198.1]; CU643_26405 [AVT96948.1]; CU643_10925 [AVT94125.1]; CU643_13275 [AVT94559.1]; CU643_02690 [AVT97101.1]; CU643_26820 [AVT97018.1]; CU643_01955 [AVT92522.1]
GH5+CBM35 (1): CU643_21285 [AVT96001.1]
GH8 (2): CU643_25685 [AVT96818.1]; CU643_25725 [AVT96825.1]
GH13 (4): CU643_14030 [AVT94695.1]; CU643_17180 [AVT95267.1]; CU643_25990 [AVT96872.1]; CU643_02700 (TreC) [AVT92658.1]
GH18 (1): CU643_10750 [AVT94092.1]
GH23 (5): CU643_16550 [AVT95157.1]; CU643_03815 [AVT97113.1]; CU643_22975 [AVT96315.1]; CU643_01635 [AVT92462.1]; CU643_20415 [AVT95848.1]
GH23+CBM50+CBM50 (1): CU643_05080 [AVT93077.1]
GH24 (2): CU643_06695 [AVT93375.1]; CU643_17435 [AVT95313.1]
GH31 (2): CU643_08935 [AVT93766.1]; CU643_26415 [AVT96950.1]
GH32 (2): CU643_07070 [AVT93440.1]; CU643_22265 [AVT97275.1]
GH36 (1): CU643_00330 [AVT92238.1]
GH37 (2): CU643_16540 (TreA) [AVT95155.1]; CU643_25615 (TreF) [AVT96806.1]
GH39 (1): CU643_18145 [AVT95441.1]
GH42 (1): CU643_06215 [AVT93286.1]
GH43 (1): CU643_04490 [AVT92975.1]
GH43+CBM91 (2): CU643_03060 [AVT92719.1]; CU643_23070 [AVT96331.1]
GH53 (1): CU643_06210 [AVT93285.1]
GH77 (1): CU643_25175 [AVT96722.1]
GH78 (1): CU643_14300 [AVT94745.1]
GH102 (1): CU643_21840 [AVT96103.1]
GH103 (1): CU643_21105 [AVT95966.1]
GH104 (1): CU643_23460 [AVT96407.1]
GH105 (1): CU643_17015 [AVT95239.1]
GH108 (1): CU643_12255 [AVT94377.1]
GH186 (2): CU643_10025 (MdoG) [AVT93959.1]; CU643_14605 (MdoD) [AVT94802.1]
GHnc (6): CU643_17665 [AVT95355.1]; CU643_28755 [AVT97594.1]; CU643_27600 [AVT97382.1]; CU643_28035 [AVT97469.1]; CU643_25980 [AVT96870.1]; CU643_10200 [AVT97178.1]
GT2 (8): CU643_02010 (PgaC) [AVT92532.1]; CU643_26195 [AVT96910.1]; CU643_25695 (BcsA) [AVT96819.1]; CU643_25495 [AVT96784.1]; CU643_10030 [AVT93960.1]; CU643_26120 [AVT96897.1]; CU643_25745 (BcsA) [AVT96829.1]; CU643_26185 [AVT96908.1]
GT4 (9): CU643_18170 [AVT95445.1]; CU643_18055 [AVT95424.1]; CU643_18150 (fragment) [AVT95442.1]; CU643_26175 [AVT96906.1]; CU643_18155 [AVT95443.1]; CU643_26180 [AVT96907.1]; CU643_18130 [AVT95438.1]; CU643_18165 [AVT95444.1]; CU643_18050 [AVT95423.1]
GT4+GT4 (1): CU643_18060 [AVT95425.1]
GT5 (1): CU643_25230 [AVT96733.1]
GT9 (5): CU643_26160 (fragment) [AVT97301.1]; CU643_10640 [AVT94070.1]; CU643_26145 [AVT96902.1]; CU643_26140 [AVT96901.1]; CU643_26170 (RfaQ) [AVT96905.1]
GT19 (1): CU643_04920 [AVT93056.1]
GT20 (1): CU643_17030 [AVT95241.1]
GT26 (1): CU643_00820 [AVT92325.1]
GT28 (1): CU643_04390 (MurG) [AVT92956.1]
GT30 (1): CU643_26190 [AVT96909.1]
GT35 (2): CU643_25225 [AVT96732.1]; CU643_25180 [AVT96723.1]
GT51 (3): CU643_04760 (MrcB) [AVT93025.1]; CU643_24260 [AVT96558.1]; CU643_20245 [AVT95815.1]
GT56 (1): CU643_00810 [AVT92323.1]
GT73 (1): CU643_26150 [AVT96903.1]
GT83 (1): CU643_25480 [AVT96781.1]
GT119 (2): CU643_04385 [AVT92955.1]; CU643_07925 [AVT93596.1]
GT120 (1): CU643_00815 [AVT92324.1]
GT121 (1): CU643_26155 [AVT97300.1]
PL22 (1): CU643_22290 [AVT96187.1]
CE4 (1): CU643_13765 [AVT94645.1]
CE4+GH153 (1): CU643_02015 (PgaB) [AVT97095.1]
CE8 (1): CU643_08580 [AVT93699.1]
CE9 (1): CU643_08095 [AVT93621.1]
CE11 (1): CU643_04420 (LpxC) [AVT92962.1]
CBM34+GH13 (1): CU643_05765 [AVT93201.1]
CBM41+CBM48+GH13 (1): CU643_04740 [AVT93022.1]
CBM48+GH13 (2): CU643_25240 [AVT96735.1]; CU643_25245 [AVT96736.1]
CBM50 (4): CU643_22555 [AVT96233.1]; CU643_21470 [AVT96035.1]; CU643_16925 [AVT95221.1]; CU643_13490 [AVT94598.1]

This is Klebsiella pneumoniae NH54.